DNA replication in Leishmania tarentolae

Class: Genetic information processing. Proteins placed by automatic annotation (unreviewed entries).

Member: ribonucleoside-diphosphate reductase (EC 1.17.4.1). Genes: LtaPh_2809600 (A0A640KJW3)
  a 2'-deoxyribonucleoside 5'-diphosphate + [thioredoxin]-disulfide + H2O = a ribonucleoside 5'-diphosphate + [thioredoxin]-dithiol [RHEA:23252]
